Organism: Ginsengibacter hankyongi. Proteins placed by automatic annotation (unreviewed entries).

Member: apolipoprotein N-acyltransferase (EC 2.3.1.269). Genes: lnt (FW778_13070, A0A5J5IEQ9)
  N-terminal S-1,2-diacyl-sn-glyceryl-L-cysteinyl-[lipoprotein] + a glycerophospholipid = N-acyl-S-1,2-diacyl-sn-glyceryl-L-cysteinyl-[lipoprotein] + a 2-acyl-sn-glycero-3-phospholipid + H(+) [RHEA:48228]

Pathway: lipoprotein biosynthesis (N-acyl transfer) (protein modification) in Ginsengibacter hankyongi.
